Organism: Mus musculus (translated from human by orthology)

Regulation collected from pathway and interaction resources:
- Binding partners, no direction known: Gyg1 [HINT, HPRD, Lit-BM-17; PMID 11916970, 14984203, 33989636, 35893676]; [this gene product] [BioGRID, HINT; PMID 29466708, 14984203, 33989636, 35867826, 35893676, 35982226]; Ube2d1 [BioGRID, HINT; PMID 32641828, 21143188, 31802035, 36576150]

Target: Trim7
Identifier: Q923T7
Protein name: E3 ubiquitin-protein ligase TRIM7